# Vancomycin resistance - Borreliella lanei
KEGG pathway blan01502
Organism: Borreliella lanei (Prokaryotes > Bacteria > Spirochaetota > Borreliella)
Genes are placed on KEGG's reference pathway by orthology. The organism may not use every step.
Class: Human Diseases > Drug resistance: antimicrobial

[Genes]
  QIA23_01495: D-alanine--D-alanine ligase [K01921; EC 6.3.2.4]
  alr (QIA23_01300): alanine racemase [K01775; EC 5.1.1.1]
  QIA23_02035: UDP-N-acetylmuramoyl-tripeptide--D-alanyl-D-alanine ligase [K01929; EC 6.3.2.10]
  mraY (QIA23_02030): phospho-N-acetylmuramoyl-pentapeptide-transferase [K01000; EC 2.7.8.13]
  murG (QIA23_04395): undecaprenyldiphospho-muramoylpentapeptide beta-N-acetylglucosaminyltransferase [K02563; EC 2.4.1.227]
  QIA23_03430: M15 family metallopeptidase [K07260; EC 3.4.17.14]
